L-cysteine biosynthesis in Pyricularia oryzae 70-15

Class: Amino-acid biosynthesis. Proteins placed by automatic annotation (unreviewed entries).

Sub-pathway: L-cysteine from L-homocysteine and L-serine
Step 1 of 2: cystathionine beta-synthase (EC 4.2.1.22). Genes: MGG_07384 (G4N0B5)
  L-homocysteine + L-serine = L,L-cystathionine + H2O [RHEA:10112]
